Organism: Musa balbisiana
Source: MbalbisianaCyc enzyme list, placed on PMN pathways by enzyme name (computationally predicted pathway/genome database)

Steps:
1. L-fucopyranose + ATP => β-L-fucose 1-phosphate + ADP + H+ (EC 2.7.1.52)
   enzyme: L-fucokinase, encoded by ITC1587_BCHR11_G31996
2. H+ + β-L-fucose 1-phosphate + GTP => GDP-β-L-fucose + diphosphate (EC 2.7.7.30)
   enzyme: GDP-L-fucose pyrophosphorylase, encoded by ITC1587_BCHR11_G31996

Genes (1): ITC1587_BCHR11_G31996

This is the pathway GDP-L-fucose biosynthesis II (from L-fucose)

Identifier: PWY-6
Synonyms: GDP-L-fucose biosynthesis (salvage pathway)
Pathway class: GDP-sugar Biosynthesis
Evidence in the reference record: author statement, experimental
References: PMID 5704313

Summary (from the reference record of this pathway):
General Information: L-Fucose is an important monosaccharide found in a diverse array of organisms. It is a carbohydrate component of bacterial lipopolysaccharides, mammalian and plant glycoproteins (such as the human antigenic glycoproteins or glycolipids of erythrocyte membranes) and various plant cell wall polysaccharides. It is found in xyloglucans and rhamnogalacturonans I and II. Fucosylation is performed by fucosyltransferases which require the activated form GDP-L-fucose (GDP-Fuc) as the donor substrate. The formation of UDP-Fuc occurs via two routes: a) a salvage pathway leading to the formation of UDP-Fuc from free L-fucose (this pathway), and b) a de novo synthesis route from GDP-D-mannose (GDP-L-fucose biosynthesis I (from GDP-D-mannose)). In plants, biosynthesis of GDP-L-fucose is thought to occur mainly through de novo synthesis. The primary role of the sugar salvage pathways is presumed to be in the recycling of sugars derived from the turnover of macromolecules such as polysaccharides, galactolipids and proteoglycans, which have sugar components. Although the presence of GDP-L-fucose pyrophosphorylase activity in sycamore cell cultures and corn roots has been suggested [PMID 5704313, 646802] no enzyme of this pathway have yet been described in plants.
